10089 (GEMsforTrophicLevels): Beta oxidation of unsaturated fatty acids (n-9) (peroxisomal)
Organism: Mus caroli
38 reactions and 11 genes.

- hexacosenoyl-CoA + O2 → H2O2 + trans,cis-2,17-hexacosadienoyl-CoA in the peroxisome. Acyl Coenzyme A Oxidase (EC 1.3.3.6), encoded by Acox1 [MGP_CAROLIEiJ_G0017434] or Acox3 [MGP_CAROLIEiJ_G0027149].
- H2O + trans,cis-2,17-hexacosadienoyl-CoA → 3(S)-hydroxy-hexacosenoyl-CoA in the peroxisome. Enoyl Coenzyme A Hydratase (EC 4.2.1.17), encoded by (LOC110307920 [MGP_CAROLIEiJ_G0018426] or LOC110308239 [MGP_CAROLIEiJ_G0018427]) and Ehhadh [MGP_CAROLIEiJ_G0020596] and MGP_CAROLIEiJ_G0021183 and Hadha [MGP_CAROLIEiJ_G0027052].
- 3(S)-hydroxy-hexacosenoyl-CoA + NAD+ → 3-oxo-hexacosenoyl-CoA + H+ + NADH in the peroxisome. 3-Hydroxyacyl Coenzyme A Dehydrogenase (EC 1.1.1.35, 1.1.1.211), encoded by (LOC110301257 [MGP_CAROLIEiJ_G0032794] or LOC110301085 [MGP_CAROLIEiJ_G0032799]) and Ehhadh [MGP_CAROLIEiJ_G0020596] and Hsd17b4 [MGP_CAROLIEiJ_G0022266].
- 3-oxo-hexacosenoyl-CoA + CoA → (15Z)-tetracosenoyl-CoA + acetyl-CoA in the peroxisome. Acetyl Coenzyme A C-Acyltransferase (EC 2.3.1.16), encoded by (LOC110301257 [MGP_CAROLIEiJ_G0032794] or LOC110301085 [MGP_CAROLIEiJ_G0032799]) and MGP_CAROLIEiJ_G0022401.
- (15Z)-tetracosenoyl-CoA + O2 → H2O2 + trans,cis-2,15-tetracosadienoyl-CoA in the peroxisome. Acyl Coenzyme A Oxidase (EC 1.3.3.6), encoded by Acox1 [MGP_CAROLIEiJ_G0017434] or Acox3 [MGP_CAROLIEiJ_G0027149].
- H2O + trans,cis-2,15-tetracosadienoyl-CoA → 3(S)-hydroxy-cis-15-tetracosaenoyl-CoA in the peroxisome. Enoyl Coenzyme A Hydratase (EC 4.2.1.17), encoded by (LOC110307920 [MGP_CAROLIEiJ_G0018426] or LOC110308239 [MGP_CAROLIEiJ_G0018427]) and Ehhadh [MGP_CAROLIEiJ_G0020596] and MGP_CAROLIEiJ_G0021183 and Hadha [MGP_CAROLIEiJ_G0027052].
- 3(S)-hydroxy-cis-15-tetracosaenoyl-CoA + NAD+ → 3-oxo-cis-15-tetracosaenoyl-CoA + H+ + NADH in the peroxisome. 3-Hydroxyacyl Coenzyme A Dehydrogenase (EC 1.1.1.35, 1.1.1.211), encoded by (LOC110301257 [MGP_CAROLIEiJ_G0032794] or LOC110301085 [MGP_CAROLIEiJ_G0032799]) and Ehhadh [MGP_CAROLIEiJ_G0020596] and Hsd17b4 [MGP_CAROLIEiJ_G0022266].
- 3-oxo-cis-15-tetracosaenoyl-CoA + CoA → (13Z)-docosenoyl-CoA + acetyl-CoA in the peroxisome. Acetyl Coenzyme A C-Acyltransferase (EC 2.3.1.16), encoded by (LOC110301257 [MGP_CAROLIEiJ_G0032794] or LOC110301085 [MGP_CAROLIEiJ_G0032799]) and MGP_CAROLIEiJ_G0022401.
- (13Z)-docosenoyl-CoA + O2 → H2O2 + trans,cis-2,13-docosadienoyl-CoA in the peroxisome. Acyl Coenzyme A Oxidase (EC 1.3.3.6), encoded by Acox1 [MGP_CAROLIEiJ_G0017434] or Acox3 [MGP_CAROLIEiJ_G0027149].
- H2O + trans,cis-2,13-docosadienoyl-CoA → 3(S)-hydroxy-13-cis-docosenoyl-CoA in the peroxisome. Enoyl Coenzyme A Hydratase (EC 4.2.1.17), encoded by (LOC110307920 [MGP_CAROLIEiJ_G0018426] or LOC110308239 [MGP_CAROLIEiJ_G0018427]) and Ehhadh [MGP_CAROLIEiJ_G0020596] and MGP_CAROLIEiJ_G0021183 and Hadha [MGP_CAROLIEiJ_G0027052].
- 3(S)-hydroxy-13-cis-docosenoyl-CoA + NAD+ → 3-oxo-13cis-docosenoyl-CoA + H+ + NADH in the peroxisome. 3-Hydroxyacyl Coenzyme A Dehydrogenase (EC 1.1.1.35, 1.1.1.211), encoded by (LOC110301257 [MGP_CAROLIEiJ_G0032794] or LOC110301085 [MGP_CAROLIEiJ_G0032799]) and Ehhadh [MGP_CAROLIEiJ_G0020596] and Hsd17b4 [MGP_CAROLIEiJ_G0022266].
- 3-oxo-13cis-docosenoyl-CoA + CoA → (11Z)-eicosenoyl-CoA + acetyl-CoA in the peroxisome. Acetyl Coenzyme A C-Acyltransferase (EC 2.3.1.16), encoded by (LOC110301257 [MGP_CAROLIEiJ_G0032794] or LOC110301085 [MGP_CAROLIEiJ_G0032799]) and MGP_CAROLIEiJ_G0022401.
- (11Z)-eicosenoyl-CoA + O2 → H2O2 + trans,cis-2,11-eicosadienoyl-CoA in the peroxisome. Acyl Coenzyme A Oxidase (EC 1.3.3.6), encoded by Acox1 [MGP_CAROLIEiJ_G0017434] or Acox3 [MGP_CAROLIEiJ_G0027149].
- H2O + trans,cis-2,11-eicosadienoyl-CoA → 3(S)-hydroxy-11-cis-eicosenoyl-CoA in the peroxisome. Enoyl Coenzyme A Hydratase (EC 4.2.1.17), encoded by (LOC110307920 [MGP_CAROLIEiJ_G0018426] or LOC110308239 [MGP_CAROLIEiJ_G0018427]) and Ehhadh [MGP_CAROLIEiJ_G0020596] and MGP_CAROLIEiJ_G0021183 and Hadha [MGP_CAROLIEiJ_G0027052].
- 3(S)-hydroxy-11-cis-eicosenoyl-CoA + NAD+ → 3-oxo-11-cis-eicosenoyl-CoA + H+ + NADH in the peroxisome. 3-Hydroxyacyl Coenzyme A Dehydrogenase (EC 1.1.1.35, 1.1.1.211), encoded by (LOC110301257 [MGP_CAROLIEiJ_G0032794] or LOC110301085 [MGP_CAROLIEiJ_G0032799]) and Ehhadh [MGP_CAROLIEiJ_G0020596] and Hsd17b4 [MGP_CAROLIEiJ_G0022266].
- 3-oxo-11-cis-eicosenoyl-CoA + CoA → acetyl-CoA + oleoyl-CoA in the peroxisome. Acetyl Coenzyme A C-Acyltransferase (EC 2.3.1.16), encoded by (LOC110301257 [MGP_CAROLIEiJ_G0032794] or LOC110301085 [MGP_CAROLIEiJ_G0032799]) and MGP_CAROLIEiJ_G0022401.
- O2 + oleoyl-CoA → H2O2 + trans,cis-octadeca-2,9-dienoyl-CoA in the peroxisome. Acyl Coenzyme A Oxidase (EC 1.3.3.6), encoded by Acox1 [MGP_CAROLIEiJ_G0017434] or Acox3 [MGP_CAROLIEiJ_G0027149].
- H2O + trans,cis-octadeca-2,9-dienoyl-CoA → (S)-3-hydroxyoleyleoyl-CoA in the peroxisome. Enoyl Coenzyme A Hydratase (EC 4.2.1.17), encoded by (LOC110307920 [MGP_CAROLIEiJ_G0018426] or LOC110308239 [MGP_CAROLIEiJ_G0018427]) and Ehhadh [MGP_CAROLIEiJ_G0020596] and MGP_CAROLIEiJ_G0021183 and Hadha [MGP_CAROLIEiJ_G0027052].
- (S)-3-hydroxyoleyleoyl-CoA + NAD+ → 3-oxooleoyl-CoA + H+ + NADH in the peroxisome. 3-Hydroxyacyl Coenzyme A Dehydrogenase (EC 1.1.1.35, 1.1.1.211), encoded by (LOC110301257 [MGP_CAROLIEiJ_G0032794] or LOC110301085 [MGP_CAROLIEiJ_G0032799]) and Ehhadh [MGP_CAROLIEiJ_G0020596] and Hsd17b4 [MGP_CAROLIEiJ_G0022266].
- 3-oxooleoyl-CoA + CoA → 7-hexadecenoyl-CoA + acetyl-CoA in the peroxisome. Acetyl Coenzyme A C-Acyltransferase (EC 2.3.1.16), encoded by (LOC110301257 [MGP_CAROLIEiJ_G0032794] or LOC110301085 [MGP_CAROLIEiJ_G0032799]) and MGP_CAROLIEiJ_G0022401.
- 7-hexadecenoyl-CoA + O2 → H2O2 + trans,cis-hexadeca-2,7-dienoyl-CoA in the peroxisome. Acyl Coenzyme A Oxidase (EC 1.3.3.6), encoded by Acox1 [MGP_CAROLIEiJ_G0017434] or Acox3 [MGP_CAROLIEiJ_G0027149]. PMID 1047780, 8973539, 11135616.
- H2O + trans,cis-hexadeca-2,7-dienoyl-CoA → (S)-3-hydroxy-7-hexadecenoyl-CoA in the peroxisome. Enoyl Coenzyme A Hydratase (EC 4.2.1.17), encoded by (LOC110307920 [MGP_CAROLIEiJ_G0018426] or LOC110308239 [MGP_CAROLIEiJ_G0018427]) and Ehhadh [MGP_CAROLIEiJ_G0020596] and MGP_CAROLIEiJ_G0021183 and Hadha [MGP_CAROLIEiJ_G0027052]. PMID 9920399, 10407780, 9568246, 7923814.
- (S)-3-hydroxy-7-hexadecenoyl-CoA + NAD+ → 3-oxo-7-hexadecenoyl-CoA + H+ + NADH in the peroxisome. 3-Hydroxyacyl Coenzyme A Dehydrogenase (EC 1.1.1.35, 1.1.1.211), encoded by (LOC110301257 [MGP_CAROLIEiJ_G0032794] or LOC110301085 [MGP_CAROLIEiJ_G0032799]) and Ehhadh [MGP_CAROLIEiJ_G0020596] and Hsd17b4 [MGP_CAROLIEiJ_G0022266]. PMID 7923814, 8319713, 11427448, 9920399.
- 3-oxo-7-hexadecenoyl-CoA + CoA → 5-tetradecenoyl-CoA + acetyl-CoA in the peroxisome. Acetyl Coenzyme A C-Acyltransferase (EC 2.3.1.16), encoded by (LOC110301257 [MGP_CAROLIEiJ_G0032794] or LOC110301085 [MGP_CAROLIEiJ_G0032799]) and MGP_CAROLIEiJ_G0022401. PMID 7923814, 9920399, 9568246.
- 5-tetradecenoyl-CoA + O2 → H2O2 + trans,cis-myristo-2,5-dienoyl-CoA in the peroxisome. Acyl Coenzyme A Oxidase (EC 1.3.3.6), encoded by Acox1 [MGP_CAROLIEiJ_G0017434] or Acox3 [MGP_CAROLIEiJ_G0027149]. PMID 1047780, 8973539, 11135616.
- H2O + trans,cis-myristo-2,5-dienoyl-CoA → cis-(3S)-hydroxytetradec-5-enoyl-CoA in the peroxisome. Enoyl Coenzyme A Hydratase (EC 4.2.1.17), encoded by (LOC110307920 [MGP_CAROLIEiJ_G0018426] or LOC110308239 [MGP_CAROLIEiJ_G0018427]) and Ehhadh [MGP_CAROLIEiJ_G0020596] and MGP_CAROLIEiJ_G0021183 and Hadha [MGP_CAROLIEiJ_G0027052]. PMID 9568246, 7923814, 9920399, 10407780.
- cis-(3S)-hydroxytetradec-5-enoyl-CoA + NAD+ → 3-oxomyrist-5-enoyl-CoA + H+ + NADH in the peroxisome. 3-Hydroxyacyl Coenzyme A Dehydrogenase (EC 1.1.1.35, 1.1.1.211), encoded by (LOC110301257 [MGP_CAROLIEiJ_G0032794] or LOC110301085 [MGP_CAROLIEiJ_G0032799]) and Ehhadh [MGP_CAROLIEiJ_G0020596] and Hsd17b4 [MGP_CAROLIEiJ_G0022266]. PMID 8319713, 11427448, 9920399, 7923814.
- 3-oxomyrist-5-enoyl-CoA + CoA → (3Z)-dodecenoyl-CoA + acetyl-CoA in the peroxisome. Acetyl Coenzyme A C-Acyltransferase (EC 2.3.1.16), encoded by (LOC110301257 [MGP_CAROLIEiJ_G0032794] or LOC110301085 [MGP_CAROLIEiJ_G0032799]) and MGP_CAROLIEiJ_G0022401. PMID 9920399, 9568246, 7923814.
- (2E)-dodecenoyl-CoA ⇌ (3Z)-dodecenoyl-CoA in the peroxisome. HMR_3355 (EC 5.3.3.8), encoded by (LOC110307920 [MGP_CAROLIEiJ_G0018426] or LOC110308239 [MGP_CAROLIEiJ_G0018427]) and Ehhadh [MGP_CAROLIEiJ_G0020596] and MGP_CAROLIEiJ_G0021183 and Hadha [MGP_CAROLIEiJ_G0027052]. PMID 8486162.
- O2 + palmitoleoyl-CoA → H2O2 + trans,cis-hexadeca-2,9-dienoyl-CoA in the peroxisome. HMR_3364 (EC 1.3.3.6), encoded by Acox1 [MGP_CAROLIEiJ_G0017434] or Acox3 [MGP_CAROLIEiJ_G0027149]. PMID 1047780, 8973539, 11135616.
- H2O + trans,cis-hexadeca-2,9-dienoyl-CoA → (S)-3-hydroxypalmitoleoyl-CoA in the peroxisome. HMR_3365 (EC 4.2.1.17), encoded by (LOC110307920 [MGP_CAROLIEiJ_G0018426] or LOC110308239 [MGP_CAROLIEiJ_G0018427]) and Ehhadh [MGP_CAROLIEiJ_G0020596] and MGP_CAROLIEiJ_G0021183 and Hadha [MGP_CAROLIEiJ_G0027052]. PMID 9920399, 10407780, 9568246, 7923814.
- (S)-3-hydroxypalmitoleoyl-CoA + NAD+ → 3-oxopalmitoleoyl-CoA + H+ + NADH in the peroxisome. HMR_3367 (EC 1.1.1.35, 1.1.1.211), encoded by (LOC110301257 [MGP_CAROLIEiJ_G0032794] or LOC110301085 [MGP_CAROLIEiJ_G0032799]) and Ehhadh [MGP_CAROLIEiJ_G0020596] and Hsd17b4 [MGP_CAROLIEiJ_G0022266]. PMID 7923814, 8319713, 11427448, 9920399.
- 3-oxopalmitoleoyl-CoA + CoA → (7Z)-tetradecenoyl-CoA + acetyl-CoA in the peroxisome. HMR_3368 (EC 2.3.1.16), encoded by (LOC110301257 [MGP_CAROLIEiJ_G0032794] or LOC110301085 [MGP_CAROLIEiJ_G0032799]) and MGP_CAROLIEiJ_G0022401. PMID 7923814, 9920399, 9568246.
- (7Z)-tetradecenoyl-CoA + O2 → H2O2 + trans,cis-myristo-2,7-dienoyl-CoA in the peroxisome. HMR_3369 (EC 1.3.3.6), encoded by Acox1 [MGP_CAROLIEiJ_G0017434] or Acox3 [MGP_CAROLIEiJ_G0027149]. PMID 1047780, 8973539, 11135616.
- H2O + trans,cis-myristo-2,7-dienoyl-CoA → cis-(3S)-hydroxytetradec-7-enoyl-CoA in the peroxisome. HMR_3370 (EC 4.2.1.17), encoded by (LOC110307920 [MGP_CAROLIEiJ_G0018426] or LOC110308239 [MGP_CAROLIEiJ_G0018427]) and Ehhadh [MGP_CAROLIEiJ_G0020596] and MGP_CAROLIEiJ_G0021183 and Hadha [MGP_CAROLIEiJ_G0027052]. PMID 9568246, 7923814, 9920399, 10407780.
- cis-(3S)-hydroxytetradec-7-enoyl-CoA + NAD+ → 3-oxomyrist-7-enoyl-CoA + H+ + NADH in the peroxisome. HMR_3372 (EC 1.1.1.35, 1.1.1.211), encoded by (LOC110301257 [MGP_CAROLIEiJ_G0032794] or LOC110301085 [MGP_CAROLIEiJ_G0032799]) and Ehhadh [MGP_CAROLIEiJ_G0020596] and Hsd17b4 [MGP_CAROLIEiJ_G0022266]. PMID 8319713, 11427448, 9920399, 7923814.
- 3-oxomyrist-7-enoyl-CoA + CoA → (5Z)-dodecenoyl-CoA + acetyl-CoA in the peroxisome. HMR_3373 (EC 2.3.1.16), encoded by (LOC110301257 [MGP_CAROLIEiJ_G0032794] or LOC110301085 [MGP_CAROLIEiJ_G0032799]) and MGP_CAROLIEiJ_G0022401. PMID 9920399, 9568246, 7923814.
- (2E)-dodecenoyl-CoA ⇌ (5Z)-dodecenoyl-CoA in the peroxisome. HMR_3375 (EC 5.3.3.8), encoded by (LOC110307920 [MGP_CAROLIEiJ_G0018426] or LOC110308239 [MGP_CAROLIEiJ_G0018427]) and Ehhadh [MGP_CAROLIEiJ_G0020596] and MGP_CAROLIEiJ_G0021183 and Hadha [MGP_CAROLIEiJ_G0027052].

Genes: Acox1, Acox3, LOC110307920, LOC110308239, Ehhadh, MGP_CAROLIEiJ_G0021183, Hadha, LOC110301257, LOC110301085, Hsd17b4, MGP_CAROLIEiJ_G0022401